Purine catabolism

Organism: Schizosaccharomyces pombe
Source: Reactome R-SPO-74259; GO: purine nucleotide catabolic process (GO:0006195)

Inferred computationally, by protein orthology, from the curated human pathway; names of forms and residue numbers follow that pathway's proteins.

Part of: Nucleotide catabolism
Child pathways:
- Phosphate bond hydrolysis by NUDT proteins

PMID: 4620886

Steps, following the curated links (steps without a link are placed after those that make their inputs):

(1) guanosine + phosphate => alpha-D-ribose 1-phosphate + guanine
Pi + G, dG → Gua + R1P, dRibP
Takes place in: cytosol
Enzyme or catalyst: PNP trimer, purine-nucleoside phosphorylase activity (EC 2.4.2.1)
Where:
  G, dG = any of Gua-Rib, dG
  Gua-Rib = guanosine
  dG = 2'-deoxyguanosine
  Gua = guanine
  R1P, dRibP = any of R1P, dRibP
  R1P = alpha-D-ribose 1-phosphate(2-)
  dRibP = 2-deoxy-D-ribofuranose 1-phosphate(2-)
  PNP trimer = complex of 3 PNP (SPAC1805.16c)
PMID: 6771276, 2104852, 3029074
Leads to: step 2

(2) Guanine + H2O => Xanthine + NH4+
H2O + Gua + H+ → XAN + NH4+
Takes place in: cytosol
Enzyme or catalyst: GDA dimer, guanine deaminase activity (EC 3.5.4.3)
Where:
  XAN = 9H-xanthine
  GDA dimer = complex of 2 GDA (SPCC1672.03c), 2 Zn2+
PMID: 19470646, 10075721

(3) inosine + phosphate => alpha-D-ribose 1-phosphate + hypoxanthine
Ino, dI + Pi → Hyp + R1P, dRibP
Takes place in: cytosol
Enzyme or catalyst: PNP trimer, purine-nucleoside phosphorylase activity (EC 2.4.2.1)
Where:
  Ino, dI = any of Ino, dI
  Ino = inosine
  dI = 2'-deoxyinosine
  Hyp = hypoxanthine
PMID: 6771276, 2104852, 3029074

(4) ITPA hydrolyses dITP to dIMP
H2O + dITP → dIMP + PPi + H+
Takes place in: cytosol
Enzyme or catalyst: ITPA dimer, dITP diphosphatase activity (EC 3.6.1.66)
Activated by: Mg2+
Where:
  dIMP = 2'-deoxyinosine 5'-phosphate(2-)
  ITPA dimer = complex of 2 ITPA (SPCC830.10)
PMID: 11278832, 20081199

(5) ITPA hydrolyses ITP to IMP
ITP + H2O → PPi + IMP + H+
Takes place in: cytosol
Enzyme or catalyst: ITPA dimer, ITP diphosphatase activity (EC 3.6.1.66)
Activated by: Mg2+
PMID: 11278832, 20081199

(6) XTP + H2O => XMP + PPi
H2O + XTP → PPi + H+ + XMP
Takes place in: cytosol
Enzyme or catalyst: ITPA dimer, XTP diphosphatase activity (EC 3.6.1.66)
Activated by: Mg2+
Where:
  XMP = 5'-xanthylate(2-)
PMID: 11278832, 20081199

Members (sub-pathways included) (4): SPAC1805.16c, SPBP35G2.12, SPCC1672.03c, SPCC830.10